DNA replication - Pandoraea apista
KEGG pathway papi03030
Organism: Pandoraea apista (Prokaryotes > Bacteria > Betaproteobacteria > Pandoraea)
Derived from the reference map by orthology, which does not show that the pathway is active here.
Class: Genetic Information Processing > Replication and repair

A complex network of interacting proteins and enzymes is required for DNA replication. Generally, DNA replication follows a multistep enzymatic pathway. At the DNA replication fork, a DNA helicase (DnaB or MCM complex) precedes the DNA synthetic machinery and unwinds the duplex parental DNA in cooperation with the SSB or RPA. On the leading strand, replication occurs continuously in a 5 to 3 direction, whereas on the lagging strand, DNA replication occurs discontinuously by synthesis and joining of short Okazaki fragments. In prokaryotes, the leading strand replication apparatus consists of a DNA polymerase (pol III core), a sliding clamp (beta), and a clamp loader (gamma delta complex). The DNA primase (DnaG) is needed to form RNA primers. Normally, during replication of the lagging-strand DNA template, an RNA primer is removed either by an RNase H or by the 5 to 3 exonuclease activity of DNA pol I, and the DNA ligase joins the Okazaki fragments. In eukaryotes, three DNA polymerases (alpha, delta, and epsilon) have been identified. DNA primase forms a permanent complex with DNA polymerase alpha. PCNA and RFC function as a clamp and a clamp loader. FEN 1 and RNase H1 remove the RNA from the Okazaki fragments and DNA ligase I joins the DNA.

Genes
  SG18_00575: DNA polymerase III subunit epsilon [K02342; EC 2.7.7.7]
  SG18_25015: ethanolamine utilization protein [K02342; EC 2.7.7.7]
  dnaE (SG18_02940): DNA polymerase III subunit alpha [K02337; EC 2.7.7.7]
  SG18_17220: hypothetical protein [K02343; EC 2.7.7.7]
  SG18_21470: DNA polymerase III subunit delta' [K02341; EC 2.7.7.7]
  SG18_05695: DNA polymerase III subunit delta [K02340; EC 2.7.7.7]
  SG18_14960: DNA polymerase III subunit chi [K02339; EC 2.7.7.7]
  SG18_08965: DNA polymerase III subunit beta [K02338; EC 2.7.7.7]
  SG18_18600: DNA helicase [K02314; EC 5.6.2.3]
  SG18_23825: DNA primase [K02316; EC 2.7.7.101]
  SG18_05005: single-stranded DNA-binding protein [K03111]
  SG18_11845: single-stranded DNA-binding protein [K03111]
  SG18_17830: single-stranded DNA-binding protein [K03111]
  rnhA (SG18_00570): ribonuclease H [K03469; EC 3.1.26.4]
  SG18_18970: ribonuclease HII [K03470; EC 3.1.26.4]
  SG18_23895: DNA polymerase I [K02335; EC 2.7.7.7]
  ligA (SG18_18875): NAD-dependent DNA ligase LigA [K01972; EC 6.5.1.2]
